KBase model GCF_000316685.1: Naphthalene degradation
Organism: Synechococcus sp. PCC 6312
3 reactions and 1 gene.
The model file names no subsystems; reactions are grouped by the subsystem or pathway that their identifiers have in BiGG, VMH, KEGG or MetaCyc, so a group may be only a fragment of its pathway.

reaction | equation | compartment | EC | gene rule | PMID
salicylate,NADH:oxygen oxidoreductase (1-hydroxylating,decarboxylating) | NADH + O2 + 2 H+ + 3-Methylsalicylate -> H2O + NAD + CO2 + 3-Methylcatechol | cytosol | 1.14.13.1 | SYN6312_RS04540 | -
salicylate,NADH:oxygen oxidoreductase (1-hydroxylating,decarboxylating) | NADH + O2 + 2 H+ + m-Cresotic acid -> H2O + NAD + CO2 + 4-Methylcatechol | cytosol | 1.14.13.1 | SYN6312_RS04540 | -
salicylate,NADH:oxygen oxidoreductase (1-hydroxylating,decarboxylating) | NADH + O2 + 2 H+ + 4-Hydroxymethylsalicylate -> H2O + NAD + CO2 + 4-Hydroxymethylcatechol | cytosol | 1.14.13.1 | SYN6312_RS04540 | -